Hydrogen sulfide biosynthesis in Thermococcus celericrescens

Class: Sulfur metabolism. Proteins placed by automatic annotation (unreviewed entries).

Sub-pathway: sulfite from sulfate
Step 1 of 3: sulfate adenylyltransferase (EC 2.7.7.4). Genes: sat (APY94_02025, A0A100XZF2)
  sulfate + ATP + H(+) = adenosine 5'-phosphosulfate + diphosphate [RHEA:18133]
Step 2 of 3: adenylyl-sulfate kinase (EC 2.7.1.25). Genes: cysC (APY94_02010, A0A100XZG3)
  adenosine 5'-phosphosulfate + ATP = 3'-phosphoadenylyl sulfate + ADP + H(+) [RHEA:24152]
